Glycine biosynthesis I

Organism: Oryza glaberrima
Source: Plant Reactome R-OGL-1119311; GO: glycine biosynthetic process (GO:0006545)

Inferred computationally, by protein orthology, from the curated rice pathway; names of forms and residue numbers follow that pathway's proteins.

Parent pathway: Amino acid biosynthesis

Steps:

Step 1: Glycine hydroxymethyltransferase
L-Ser + THF -> 5,10-methylene-THF + Gly + H2O
Compartment: cytosol
Catalyst: ORGLA03G0304600 [mitochondrial matrix], glycine hydroxymethyltransferase activity (EC 2.1.2.1)
Where:
  L-Ser = L-serine zwitterion
  THF = (6S)-5,6,7,8-tetrahydrofolate(2-)
  5,10-methylene-THF = (6R)-5,10-methylenetetrahydrofolic acid
  Gly = glycine zwitterion
Follows, from another pathway: dihydrofolate reductase (in Tetrahydrofolate biosynthesis I)
Leads on, in another pathway, to: folylpolyglutamate synthetase (in Folate polyglutamylation I); a 5,10-methylene-tetrahydrofolate+L-glutamate+ATP->a 5,10-methylene-tetrahydrofolate+phosphate+ADP (in Folate polyglutamylation I)

Genes (1): ORGLA03G0304600